Acinetobacter proteolyticus AP54
================================

Carbohydrate-active enzymes of this genome, by CAZy family (locus or protein name [GenBank protein]).
Taxonomy ID: 1776741
Lineage: cellular organisms; Bacteria; Pseudomonadati; Pseudomonadota; Gammaproteobacteria; Moraxellales; Moraxellaceae; Acinetobacter
Glycoside Hydrolases (GH) in 18 proteins; GlycosylTransferases (GT) in 28 proteins; Carbohydrate Esterases (CE) in 2 proteins; Carbohydrate-Binding Modules (CBM) in 4 proteins

GH3 (1): PY247_08320 (NagZ) [WEI19808.1]
GH19 (2): PY247_18845 [WEI18278.1]; PY247_18585 [WEI18241.1]
GH23 (5): PY247_00635 [WEI18760.1]; PY247_00650 [WEI18763.1]; PY247_02585 [WEI20173.1]; PY247_04360 [WEI20189.1]; PY247_04355 [WEI19264.1]
GH24 (3): PY247_16150 [WEI17868.1]; PY247_12975 [WEI17402.1]; PY247_10765 [WEI20155.1]
GH103 (2): PY247_14685 (MltB) [WEI17653.1]; PY247_05525 [WEI20201.1]
GH108 (1): PY247_18260 [WEI18189.1]
GHnc (2): PY247_22710 (fragment) [WEI20411.1]; PY247_14680 [WEI17652.1]
GT2 (5): PY247_20725 (PgaC) [WEI18544.1]; PY247_00555 (PgaC) [WEI18748.1]; PY247_02265 [WEI20170.1]; PY247_05205 [WEI19378.1]; PY247_07195 [WEI19640.1]
GT4 (6): PY247_05190 (fragment) [WEI19375.1]; PY247_04985 [WEI19352.1]; PY247_07220 (fragment) [WEI19644.1]; PY247_07240 (fragment) [WEI19647.1]; PY247_02355 [WEI20171.1]; PY247_07235 (fragment) [WEI19646.1]
GT19 (1): PY247_17115 (LpxB) [WEI18018.1]
GT20 (1): PY247_11445 [WEI17167.1]
GT25 (6): PY247_02070 [WEI18962.1]; PY247_02065 [WEI18961.1]; PY247_02055 (fragment) [WEI18959.1]; PY247_02050 (fragment) [WEI18958.1]; PY247_02095 [WEI20166.1]; PY247_02060 (fragment) [WEI18960.1]
GT51 (2): PY247_15095 (MrcB) [WEI17714.1]; PY247_00315 (MtgA) [WEI18710.1]
GT73 (1): PY247_02085 [WEI18965.1]
GT107 (1): PY247_04930 (fragment) [WEI19343.1]
GT107+GT107 (1): PY247_04935 (fragment) [WEI19344.1]
GT119 (1): PY247_14690 (RodA) [WEI17654.1]
GT121 (1): PY247_02025 [WEI18954.1]
GTnc (2): PY247_02090 [WEI18966.1]; PY247_04945 (fragment) [WEI19346.1]
CE4+GH153 (1): PY247_00560 (PgaB) [WEI18749.1]
CE4+GHnc (1): PY247_20715 (PgaB) [WEI18542.1]
CBM5 (1): PY247_12925 [WEI17394.1]
CBM50 (3): PY247_10250 (LysM) [WEI20064.1]; PY247_04475 [WEI19279.1]; PY247_20420 [WEI20326.1]